Organism: Paenibacillus catalpae. Proteins placed by automatic annotation (unreviewed entries).

Sub-pathway: acetyl-CoA from myo-inositol
Step 5 of 7: 5-dehydro-2-deoxygluconokinase (EC 2.7.1.92). Genes: iolC (SAMN05216378_3623, A0A1I2BQH5)
  5-dehydro-2-deoxy-D-gluconate + ATP = 6-phospho-5-dehydro-2-deoxy-D-gluconate + ADP + H(+) [RHEA:13497]
Step 7 of 7: methylmalonate-semialdehyde dehydrogenase (CoA acylating) (EC 1.2.1.27). Genes: iolA (SAMN05216378_0512, A0A1I1THB9), iolA (SAMN05216378_3624, A0A1I2BQK0)
  3-oxopropanoate + NAD(+) + CoA + H2O = hydrogencarbonate + acetyl-CoA + NADH + H(+) [RHEA:76615]
  2-methyl-3-oxopropanoate + NAD(+) + CoA + H2O = propanoyl-CoA + hydrogencarbonate + NADH + H(+) [RHEA:20804]

Pathway: myo-inositol degradation into acetyl-CoA (polyol metabolism) in Paenibacillus catalpae.
